Target: Cdsn
Organism: Rattus norvegicus (translated from human by orthology)
Identifier: A0A8I5ZKH8

Regulation collected from pathway and interaction resources:
- Signalling regulators without a cited paper, each activates Cdsn: Klk7 [Wang]
- Binding partners, no direction known: A6J690 [HPRD, SPIKE; PMID 16713569]